Molybdopterin biosynthesis in Planifilum fimeticola

Class: Cofactor biosynthesis. Proteins placed by automatic annotation (unreviewed entries).

Member: molybdopterin molybdotransferase (EC 2.10.1.1). Genes: CLV97_12220 (A0A2T0LCC2), CLV97_12250 (A0A2T0LCD8)
  adenylyl-molybdopterin + molybdate = Mo-molybdopterin + AMP + H(+) [RHEA:35047]
Member: GTP 3',8-cyclase (EC 4.1.99.22). Genes: moaA (CLV97_11424, A0A2T0LE09)
  GTP + AH2 + S-adenosyl-L-methionine = (8S)-3',8-cyclo-7,8-dihydroguanosine 5'-triphosphate + 5'-deoxyadenosine + L-methionine + A + H(+) [RHEA:49576]
Member: cyclic pyranopterin monophosphate synthase (EC 4.6.1.17). Genes: moaC (CLV97_12249, A0A2T0LCE8)
  (8S)-3',8-cyclo-7,8-dihydroguanosine 5'-triphosphate = cyclic pyranopterin phosphate + diphosphate [RHEA:49580]
Other members. Genes: CLV97_12248 (A0A2T0LCF5)
